Cyanoamino acid metabolism - Dactylococcopsis salina
KEGG pathway dsl00460
Organism: Dactylococcopsis salina (Prokaryotes > Bacteria > Cyanobacteriota > Dactylococcopsis)
Derived from the reference map by orthology, which does not show that the pathway is active here.
Only part of this genome's gene assignments is listed here.
Class: Metabolism > Metabolism of other amino acids

Reactions
  Formamide => Ammonia. Formamide + H2O <=> Formate + Ammonia (R00524, EC 3.5.1.49). Catalysed by formamidase: Dacsa_1337.
